Aminoacyl-tRNA biosynthesis - Terrihabitans soli
KEGG pathway tso00970
Organism: Terrihabitans soli (Prokaryotes > Bacteria > Alphaproteobacteria > Terrihabitans)
Genes are placed on KEGG's reference pathway by orthology. The organism may not use every step.
Class: Genetic Information Processing > Translation

Reactions
L-Tyrosine => L-Tyrosyl-tRNA(Tyr). ATP + L-Tyrosine + tRNA(Tyr) <=> AMP + Diphosphate + L-Tyrosyl-tRNA(Tyr) (R02918, EC 6.1.1.1). Catalysed by tyrosyl-tRNA synthetase: tyrS (IZ6_18230).
L-Alanine => L-Alanyl-tRNA. ATP + L-Alanine + tRNA(Ala) <=> AMP + Diphosphate + L-Alanyl-tRNA (R03038, EC 6.1.1.7). Catalysed by alanyl-tRNA synthetase: alaS (IZ6_23240).
L-Arginine => L-Arginyl-tRNA(Arg). ATP + L-Arginine + tRNA(Arg) <=> AMP + Diphosphate + L-Arginyl-tRNA(Arg) (R03646, EC 6.1.1.19). Catalysed by arginyl-tRNA synthetase: argS (IZ6_14370).
L-Asparaginyl-tRNA(Asn) => L-Aspartyl-tRNA(Asn). L-Asparaginyl-tRNA(Asn) + L-Glutamate + Orthophosphate + ADP <=> L-Aspartyl-tRNA(Asn) + L-Glutamine + ATP + H2O (R04212, EC 6.3.5.6). Catalysed by aspartyl-tRNA(Asn)/glutamyl-tRNA(Gln) amidotransferase subunit A: gatA (IZ6_12290); aspartyl-tRNA(Asn)/glutamyl-tRNA(Gln) amidotransferase subunit B: gatB (IZ6_12330); aspartyl-tRNA(Asn)/glutamyl-tRNA(Gln) amidotransferase subunit C: gatC (IZ6_12280).
L-Cysteine => L-Cysteinyl-tRNA(Cys). ATP + L-Cysteine + tRNA(Cys) <=> AMP + Diphosphate + L-Cysteinyl-tRNA(Cys) (R03650, EC 6.1.1.16). Catalysed by cysteinyl-tRNA synthetase: cysS (IZ6_11310).
Glutaminyl-tRNA => L-Glutamyl-tRNA(Gln). Glutaminyl-tRNA + L-Glutamate + Orthophosphate + ADP <=> L-Glutamyl-tRNA(Gln) + L-Glutamine + ATP + H2O (R03905, EC 6.3.5.7). Catalysed by aspartyl-tRNA(Asn)/glutamyl-tRNA(Gln) amidotransferase subunit A: gatA; aspartyl-tRNA(Asn)/glutamyl-tRNA(Gln) amidotransferase subunit B: gatB; aspartyl-tRNA(Asn)/glutamyl-tRNA(Gln) amidotransferase subunit C: gatC.
Glycine => Glycyl-tRNA(Gly). ATP + Glycine + tRNA(Gly) <=> AMP + Diphosphate + Glycyl-tRNA(Gly) (R03654, EC 6.1.1.14). Catalysed by glycyl-tRNA synthetase alpha chain: glyQ (IZ6_09310); glycyl-tRNA synthetase beta chain: glyS (IZ6_09320).
L-Histidine => L-Histidyl-tRNA(His). ATP + L-Histidine + tRNA(His) <=> AMP + Diphosphate + L-Histidyl-tRNA(His) (R03655, EC 6.1.1.21). Catalysed by histidyl-tRNA synthetase: hisS (IZ6_24250).
L-Isoleucine => L-Isoleucyl-tRNA(Ile). ATP + L-Isoleucine + tRNA(Ile) <=> AMP + Diphosphate + L-Isoleucyl-tRNA(Ile) (R03656, EC 6.1.1.5). Catalysed by isoleucyl-tRNA synthetase: ileS (IZ6_23990).
L-Leucine => L-Leucyl-tRNA. ATP + L-Leucine + tRNA(Leu) <=> AMP + Diphosphate + L-Leucyl-tRNA (R03657, EC 6.1.1.4). Catalysed by leucyl-tRNA synthetase: leuS (IZ6_00400).
L-Lysine => L-Lysyl-tRNA. ATP + L-Lysine + tRNA(Lys) <=> AMP + Diphosphate + L-Lysyl-tRNA (R03658, EC 6.1.1.6). Catalysed by lysyl-tRNA synthetase, class I: lysS (IZ6_26290).
L-Methionine => L-Methionyl-tRNA. ATP + L-Methionine + tRNA(Met) <=> AMP + Diphosphate + L-Methionyl-tRNA (R03659, EC 6.1.1.10). Catalysed by methionyl-tRNA synthetase: metG (IZ6_17380).
L-Methionyl-tRNA + 10-Formyltetrahydrofolate <=> Tetrahydrofolate + N-Formylmethionyl-tRNA (R03940, EC 2.1.2.9). Catalysed by methionyl-tRNA formyltransferase: IZ6_13280, fmt (IZ6_27410).
L-Phenylalanine => L-Phenylalanyl-tRNA(Phe). ATP + L-Phenylalanine + tRNA(Phe) <=> AMP + Diphosphate + L-Phenylalanyl-tRNA(Phe) (R03660, EC 6.1.1.20). Catalysed by phenylalanyl-tRNA synthetase alpha chain: pheS (IZ6_31460); phenylalanyl-tRNA synthetase beta chain: pheT (IZ6_31470).
L-Proline => L-Prolyl-tRNA(Pro). ATP + L-Proline + tRNA(Pro) <=> AMP + Diphosphate + L-Prolyl-tRNA(Pro) (R03661, EC 6.1.1.15). Catalysed by prolyl-tRNA synthetase: proS (IZ6_14940).
L-Serine => L-Seryl-tRNA(Ser). ATP + L-Serine + tRNA(Ser) <=> AMP + Diphosphate + L-Seryl-tRNA(Ser) (R03662, EC 6.1.1.11). Catalysed by seryl-tRNA synthetase: serS (IZ6_14460).
L-Threonine => L-Threonyl-tRNA(Thr). ATP + L-Threonine + tRNA(Thr) <=> AMP + Diphosphate + L-Threonyl-tRNA(Thr) (R03663, EC 6.1.1.3). Catalysed by threonyl-tRNA synthetase: thrS (IZ6_20170).
L-Tryptophan => L-Tryptophanyl-tRNA(Trp). ATP + L-Tryptophan + tRNA(Trp) <=> AMP + Diphosphate + L-Tryptophanyl-tRNA(Trp) (R03664, EC 6.1.1.2). Catalysed by tryptophanyl-tRNA synthetase: trpS (IZ6_00350).
L-Valine => L-Valyl-tRNA(Val). ATP + L-Valine + tRNA(Val) <=> AMP + Diphosphate + L-Valyl-tRNA(Val) (R03665, EC 6.1.1.9). Catalysed by valyl-tRNA synthetase: valS (IZ6_14200).
L-Aspartate => L-Aspartyl-tRNA(Asp). tRNA(Asp) + L-Aspartate + ATP <=> L-Aspartyl-tRNA(Asp) + Diphosphate + AMP (R05577, EC 6.1.1.12). Catalysed by aspartyl-tRNA synthetase: aspS (IZ6_16110).
L-Glutamate => L-Glutamyl-tRNA(Glu). tRNA(Glu) + L-Glutamate + ATP <=> L-Glutamyl-tRNA(Glu) + Diphosphate + AMP (R05578, EC 6.1.1.17). Catalysed by glutamyl-tRNA synthetase: gltX (IZ6_15160).
L-Serine => L-Seryl-tRNA(Sec). ATP + L-Serine + tRNA(Sec) <=> AMP + Diphosphate + L-Seryl-tRNA(Sec) (R08218, EC 6.1.1.11). Catalysed by seryl-tRNA synthetase: serS.

Other genes on the map
IZ6_t00080: tRNA-Ala [K14218]
IZ6_t00450: tRNA-Ala [K14218]
IZ6_t00010: tRNA-Ala [K14218]
IZ6_t00250: tRNA-Arg [K14219]
IZ6_t00470: tRNA-Arg [K14219]
IZ6_t00430: tRNA-Arg [K14219]
IZ6_t00060: tRNA-Arg [K14219]
IZ6_t00200: tRNA-Asn [K14220]
IZ6_t00240: tRNA-Asp [K14221]
IZ6_t00210: tRNA-Cys [K14222]
IZ6_t00160: tRNA-Gln [K14223]
IZ6_t00140: tRNA-Gln [K14223]
IZ6_t00110: tRNA-Glu [K14224]
IZ6_t00180: tRNA-Glu [K14224]
IZ6_t00310: tRNA-Gly [K14225]
IZ6_t00050: tRNA-Gly [K14225]
IZ6_t00420: tRNA-Gly [K14225]
IZ6_t00370: tRNA-His [K14226]
IZ6_t00070: tRNA-Ile [K14227]
IZ6_t00290: tRNA-Leu [K14228]
IZ6_t00340: tRNA-Leu [K14228]
IZ6_t00440: tRNA-Leu [K14228]
IZ6_t00220: tRNA-Leu [K14228]
IZ6_t00350: tRNA-Lys [K14229]
IZ6_t00090: tRNA-Met [K14230]
IZ6_t00120: tRNA-Met [K14230]
IZ6_t00360: tRNA-Met [K14230]
IZ6_t00380: tRNA-Met [K14230]
IZ6_t00400: tRNA-Phe [K14231]
IZ6_t00130: tRNA-Pro [K14232]
IZ6_t00190: tRNA-Pro [K14232]
IZ6_t00260: tRNA-Pro [K14232]
IZ6_t00170: tRNA-Ser [K14233]
IZ6_t00460: tRNA-Ser [K14233]
IZ6_t00030: tRNA-Ser [K14233]
IZ6_t00280: tRNA-Ser [K14233]
IZ6_t00040: tRNA-Thr [K14234]
IZ6_t00410: tRNA-Thr [K14234]
IZ6_t00330: tRNA-Thr [K14234]
IZ6_t00300: tRNA-Trp [K14235]
IZ6_t00320: tRNA-Tyr [K14236]
IZ6_t00230: tRNA-Val [K14237]
IZ6_t00150: tRNA-Val [K14237]
IZ6_t00100: tRNA-Val [K14237]
